Chromatin organisation > post-translational histone modification > histone acetylation
Beta vulgaris, MapMan bin assignment (PLAZA 5.0)

Identifier: 12.3.1
Parent bin: Chromatin organisation > post-translational histone modification
Child terms with annotated genes: Chromatin organisation > post-translational histone modification > histone acetylation > NuA4 histone acetyltransferase complex (16); Chromatin organisation > post-translational histone modification > histone acetylation > histone acetyltransferase (HAC/HPCAT) (3)

Chromatin organisation > post-translational histone modification > histone acetylation > NuA4 histone acetyltransferase complex (16):
EL10Ac6g15687, EL10As7g23791, EL10Ac6g15479, EL10Ac3g06813, EL10Ac2g04795, EL10As8g23838, EL10Ac7g17849, EL10Ac6g14984, EL10Ac6g15480, EL10Ac1g00041, EL10Ac5g10403, EL10Ac5g12141, EL10Ac3g05008, EL10Ac5g11421, EL10Ac9g21865, EL10As5g23605

Chromatin organisation > post-translational histone modification > histone acetylation > histone acetyltransferase (HAC/HPCAT) (3):
EL10Ac4g08495, EL10Ac2g04620, EL10Ac7g18098
